Organism: Agathobacter rectalis ATCC 33656. Proteins placed by automatic annotation (unreviewed entries).

Sub-pathway: isocitrate from oxaloacetate
Step 1 of 2: citrate synthase (unknown stereospecificity) (EC 2.3.3.16); citrate (Si)-synthase (EC 2.3.3.1). Genes: EUBREC_3489 (C4ZFE3), EUBREC_1175 (C4ZHC5)
  oxaloacetate + acetyl-CoA + H2O = citrate + CoA + H(+) [RHEA:16845]

Not placed at a step:
Other members. Genes: EUBREC_0024 (C4Z9I1)

Pathway: tricarboxylic acid cycle (carbohydrate metabolism) in Agathobacter rectalis ATCC 33656.
